GABAergic synapse - Macaca thibetana thibetana (Pere David's macaque)
KEGG pathway mthb04727
Organism: Macaca thibetana thibetana (Pere David's macaque) (Eukaryotes > Animals > Mammals > Primates)
The steps and any description are KEGG's general ones. This genome's genes are matched to them by orthology.
Class: Organismal Systems > Nervous system

Gamma aminobutyric acid (GABA) is the most abundant inhibitory neurotransmitter in the mammalian central nervous system (CNS). When released in the synaptic cleft, GABA binds to three major classes of receptors: GABAA, GABAB, and GABAC receptors. GABAA and GABAC receptors are ionotropic and mediate fast GABA responses by triggering chloride channel openings, while GABAB receptors are metabotropic and mediate slower GABA responses by activating G-proteins and influencing second messenger systems. GABAA receptors, the major sites for fast inhibitory neurotransmission in the CNS, are regulated by phosphorylation mechanisms, affecting both their functional properties and their cell surface mobility and trafficking. GABA release by the presynaptic terminal is negatively regulated by GABAB autoreceptors, and is cleared from the extracellular space by GABA transporters (GATs) located either on the presynaptic terminal or neighboring glial cells.

[Interactions and regulation (reference wiring, genes placed by orthology)]
- Key: -> activation, -| inhibition, => induced expression, =| repressed expression, --- binding, -+- dissociation, ..> indirect effect, -/- lost interaction, ... state change.
- TRAK2 --- GABRA4 group (GABRA4, GABRA2, GABRA1, GABRA6, GABRA3, GABRA5, GABRB1, GABRB2, GABRB3, GABRD, GABRE, GABRG1, GABRG2, GABRG3, GABRP, GABRQ)
- GABRA4 group --- PLCL1
- GABRA4 group --- HAP1
- GABARAPL1 group (GABARAPL1, GABARAPL2, GABARAP, 126934131 [GABARAP]) --- GABRA4 group
- GABRA4 group --- NSF
- 4-Aminobutanoate -> GABBR2/GABBR1; GABRA4 group; GABRR3/GABRR2/GABRR1
- GABBR2/GABBR1 -> GNAI3 group (GNAI3, GNAI1, GNAI2, GNAO1, GNB1, GNB2, GNB3, GNB4, GNB5, GNG2, GNG3, GNG4, GNG5, GNG7, GNG8, GNG10, GNG11, GNG14, GNG12, GNG13, GNGT1, GNGT2, 126955333 [GNG5], 126951422 [GNG5], 126935723 [GNG5])
- GNAI3 group -| ADCY1 group (ADCY1, ADCY2, ADCY3, ADCY4, ADCY5, ADCY6, ADCY7, ADCY8, ADCY9); CACNA1A/CACNA1B
- ADCY1 group -> 3',5'-Cyclic AMP
- 3',5'-Cyclic AMP -> PRKACA/PRKACG/PRKACB
- GABRA4 group --- GPHN
- GNAI3 group -> KCNJ6
- GNAI3 group -| CACNA1A group (CACNA1A, CACNA1B, CACNA1C, CACNA1D, CACNA1F, CACNA1S)

[Genes]
- SLC38A1 (126930169): sodium-coupled neutral amino acid transporter 1 [K14990]
- SLC38A2 (126930166): sodium-coupled neutral amino acid transporter 2 isoform X1 [K14207]
- GLS2 (126930374): glutaminase [K01425; EC 3.5.1.2]
- GLS (126932638): glutaminase [K01425; EC 3.5.1.2]
- GAD2 (126962871): glutamate decarboxylase [K01580; EC 4.1.1.15]
- GAD1 (126932528): glutamate decarboxylase [K01580; EC 4.1.1.15]
- 126941080: glutamate decarboxylase [K01580; EC 4.1.1.15]
- SLC32A1 (126964216): vesicular inhibitory amino acid transporter [K15015]
- ABAT (126944648): 4-aminobutyrate aminotransferase / (S)-3-amino-2-methylpropionate transaminase [K13524; EC 2.6.1.19, 2.6.1.22]
- GABRA4 (126955244): gamma-aminobutyric acid receptor subunit alpha-4 [K05175]
- GABRA2 (126955248): gamma-aminobutyric acid receptor subunit alpha-2 isoform X1 [K05175]
- GABRA1 (126956050): gamma-aminobutyric acid receptor subunit alpha-1 [K05175]
- GABRA6 (126957212): gamma-aminobutyric acid receptor subunit alpha-6 [K05175]
- GABRA3 (126945395): gamma-aminobutyric acid receptor subunit alpha-3 [K05175]
- GABRA5 (126958063): gamma-aminobutyric acid receptor subunit alpha-5 isoform X1 [K05175]
- GABRB1 (126955245): gamma-aminobutyric acid receptor subunit beta [K05181]
- GABRB2 (126957211): gamma-aminobutyric acid receptor subunit beta [K05181]
- GABRB3 (126958067): gamma-aminobutyric acid receptor subunit beta [K05181]
- GABRG1 (126955247): gamma-aminobutyric acid receptor subunit gamma-1 [K05186]
- GABRG2 (126956075): gamma-aminobutyric acid receptor subunit gamma-2 isoform X1 [K05186]
- GABRG3 (126958062): gamma-aminobutyric acid receptor subunit gamma-3 isoform X1 [K05186]
- GABRD (126951932): gamma-aminobutyric acid receptor subunit delta [K05184]
- GABRE (126945405): gamma-aminobutyric acid receptor subunit epsilon [K05185]
- GABRQ (126945442): gamma-aminobutyric acid receptor subunit theta [K05192]
- GABRP (126956979): gamma-aminobutyric acid receptor subunit pi [K05189]
- PRKACA (126942437): cAMP-dependent protein kinase catalytic subunit alpha isoform X1 [K04345; EC 2.7.11.11]
- PRKACG (126937647): cAMP-dependent protein kinase catalytic subunit gamma [K04345; EC 2.7.11.11]
- PRKACB (126963591): cAMP-dependent protein kinase catalytic subunit beta isoform X1 [K04345; EC 2.7.11.11]
- SRC (126964210): proto-oncogene tyrosine-protein kinase Src isoform X1 [K05704; EC 2.7.10.2]
- PRKCA (126938340): protein kinase C alpha type isoform X1 [K02677; EC 2.7.11.13]
- PRKCB (126944386): classical protein kinase C beta type [K19662; EC 2.7.11.13]
- PRKCG (126943319): classical protein kinase C gamma type [K19663; EC 2.7.11.13]
- HAP1 (126938304): LOW QUALITY PROTEIN: huntingtin-associated protein 1 [K04647]
- GABARAPL1 (126930013): gamma-aminobutyric acid receptor-associated protein-like 1 [K08341]
- GABARAPL2 (126943775): gamma-aminobutyric acid receptor-associated protein-like 2 [K08341]
- 126934131: gamma-aminobutyric acid receptor-associated protein-like [K08341]
- GABARAP (126939812): gamma-aminobutyric acid receptor-associated protein [K08341]
- NSF (126938921): vesicle-fusing ATPase [K06027; EC 3.6.4.6]
- TRAK2 (126932104): trafficking kinesin-binding protein 2 isoform X1 [K15374]
- PLCL1 (126932132): inactive phospholipase C-like protein 1 isoform X1 [K15375]
- GPHN (126958647): gephyrin [K15376; EC 2.10.1.1, 2.7.7.75]
- SLC12A5 (126963799): solute carrier family 12 member 5 isoform X1 [K23967]
- GABRR3 (126949328): gamma-aminobutyric acid receptor subunit rho-3 [K05190]
- GABRR2 (126953830): gamma-aminobutyric acid receptor subunit rho-2 [K05190]
- GABRR1 (126953841): gamma-aminobutyric acid receptor subunit rho-1 [K05190]
- CACNA1A (126942455): voltage-dependent calcium channel P/Q type alpha-1A [K04344]
- CACNA1B (126936874): voltage-dependent calcium channel N type alpha-1B [K04849]
- CACNA1C (126930225): voltage-dependent calcium channel L type alpha-1C [K04850]
- CACNA1D (126948779): voltage-dependent calcium channel L type alpha-1D [K04851]
- CACNA1F (126945535): voltage-dependent calcium channel L type alpha-1F [K04853]
- CACNA1S (126939641): voltage-dependent calcium channel L type alpha-1S [K04857]
- GABBR2 (126938031): gamma-aminobutyric acid type B receptor subunit 2 [K04615]
- GABBR1 (126953045): gamma-aminobutyric acid type B receptor subunit 1 [K04615]
- GNAI3 (126929846): guanine nucleotide-binding protein G(i) subunit alpha [K04630]
- GNAI1 (126949885): guanine nucleotide-binding protein G(i) subunit alpha [K04630]
- GNAI2 (126948709): guanine nucleotide-binding protein G(i) subunit alpha [K04630]
- GNAO1 (126943869): guanine nucleotide-binding protein G(o) subunit alpha [K04534]
- GNB1 (126952008): guanine nucleotide-binding protein G(I)/G(S)/G(T) subunit beta-1 [K04536]
- GNB2 (126950415): guanine nucleotide-binding protein G(I)/G(S)/G(T) subunit beta-2 [K04537]
- GNB3 (126930448): guanine nucleotide-binding protein G(I)/G(S)/G(T) subunit beta-3 [K07825]
- GNB4 (126947562): guanine nucleotide-binding protein subunit beta-4 [K04538]
- GNB5 (126959042): guanine nucleotide-binding protein subunit beta-5 [K04539]
- GNG2 (126958548): guanine nucleotide-binding protein G(I)/G(S)/G(O) subunit gamma-2 [K07826]
- GNG3 (126935530): guanine nucleotide-binding protein G(I)/G(S)/G(O) subunit gamma-3 [K04540]
- GNG4 (126942604): guanine nucleotide-binding protein G(I)/G(S)/G(O) subunit gamma-4 [K04541]
- 126955333: guanine nucleotide-binding protein G(I)/G(S)/G(O) subunit gamma-5 [K04542]
- GNG5 (126963646): guanine nucleotide-binding protein G(I)/G(S)/G(O) subunit gamma-5 [K04542]
- 126951422: guanine nucleotide-binding protein G(I)/G(S)/G(O) subunit gamma-5 [K04542]
- 126935723: guanine nucleotide-binding protein G(I)/G(S)/G(O) subunit gamma-5 [K04542]
- GNG7 (126942881): guanine nucleotide-binding protein G(I)/G(S)/G(O) subunit gamma-7 [K04543]
- GNG8 (126943523): guanine nucleotide-binding protein G(I)/G(S)/G(O) subunit gamma-8 [K04544]
- GNG10 (126937751): guanine nucleotide-binding protein G(I)/G(S)/G(O) subunit gamma-10 [K04545]
- GNG11 (126949943): guanine nucleotide-binding protein G(I)/G(S)/G(O) subunit gamma-11 [K04546]
- GNG14 (126942836): guanine nucleotide-binding protein G(I)/G(S)/G(O) subunit gamma-12 [K04347]
- GNG12 (126939573): guanine nucleotide-binding protein G(I)/G(S)/G(O) subunit gamma-12 [K04347]
- GNG13 (126944893): guanine nucleotide-binding protein G(I)/G(S)/G(O) subunit gamma-13 [K04547]
- GNGT1 (126949942): guanine nucleotide-binding protein G(T) subunit gamma-T1 [K04548]
- GNGT2 (126939894): guanine nucleotide-binding protein G(I)/G(S)/G(O) subunit gamma-T2 [K04549]
- ADCY1 (126950155): adenylate cyclase 1 [K08041; EC 4.6.1.1]
- ADCY2 (126956053): adenylate cyclase 2 [K08042; EC 4.6.1.1]
- ADCY3 (126933644): adenylate cyclase 3 [K08043; EC 4.6.1.1]
- ADCY4 (126958798): adenylate cyclase 4 [K08044; EC 4.6.1.1]
- ADCY5 (126949094): adenylate cyclase 5 [K08045; EC 4.6.1.1]
- ADCY6 (126930150): adenylate cyclase 6 [K08046; EC 4.6.1.1]
- ADCY7 (126944901): adenylate cyclase 7 [K08047; EC 4.6.1.1]
- ADCY8 (126961343): adenylate cyclase 8 [K08048; EC 4.6.1.1]
- ADCY9 (126944580): adenylate cyclase 9 [K08049; EC 4.6.1.1]
- KCNJ6 (126950710): potassium inwardly-rectifying channel subfamily J member 6 [K05000]
- SLC6A1 (126949056): sodium- and chloride-dependent GABA transporter 1 [K05034]
- SLC6A13 (126930236): sodium- and chloride-dependent GABA transporter 2 isoform X1 [K05046]
- SLC6A11 (126949055): sodium- and chloride-dependent GABA transporter 3 [K05044]
- SLC6A12 (126930235): sodium- and chloride-dependent betaine transporter [K05045]
- GLUL (126940476): glutamine synthetase [K01915; EC 6.3.1.2]
- SLC38A3 (126948671): sodium-coupled neutral amino acid transporter 3 [K13576]
- SLC38A5 (126945584): sodium-coupled neutral amino acid transporter 5 isoform X1 [K14992]

[Compounds on the reference map, across all species]
L-Glutamate; 2-Oxoglutarate; Succinate; L-Glutamine; Calcium cation; Potassium cation; 4-Aminobutanoate; 3',5'-Cyclic AMP; Cl-

[Related pathways]
- Citrate cycle (TCA cycle); Alanine, aspartate and glutamate metabolism; Endocytosis; Synaptic vesicle cycle
